TCA cycle in Staphylococcus microti DSM 22147
Subsystem of EMBL GEMs Staphylococcus microti DSM 22147, a genome-scale metabolic model of Staphylococcus microti DSM 22147. It holds 4 reactions and 6 genes.
The model file names no subsystems; reactions are grouped by the subsystem or pathway that their identifiers have in BiGG, VMH, KEGG or MetaCyc, so a group may be only a fragment of its pathway.

- 2-Oxoglutarate + Coenzyme A + H+ + Oxidized ferredoxin -> CO2 + Succinyl-CoA + Reduced ferredoxin in the cytosol. 2-oxoglutarate synthase (rev) (EC 1.2.7.3), encoded by WP_044358823.1 and WP_044358824.1.
- ATP + Bicarbonate + Pyruvate -> ADP + H+ + Oxaloacetate + Phosphate in the cytosol. Pyruvate carboxylase (EC 6.4.1.1), encoded by WP_044359846.1.
- Nicotinamide adenine dinucleotide + Dihydrolipoamide -> H+ + Nicotinamide adenine dinucleotide - reduced + Lipoamide in the cytosol. Pyruvate dehydrogenase (dihydrolipoamide dehydrogenase) reversible (EC 1.8.1.4), encoded by WP_044358915.1 or WP_044361388.1.
- 2-Oxoglutarate + H+ + Lipoamide <-> CO2 + S Succinyldihydrolipoamide in the cytosol. Oxoglutarate dehydrogenase (lipoamide) (EC 1.2.4.2), encoded by WP_044361762.1.

Genes: WP_044361762.1, WP_044358823.1, WP_044358824.1, WP_044359846.1, WP_044358915.1, WP_044361388.1